Pathway: Bacterial chemotaxis - Chelatococcus daeguensis
KEGG pathway cdq02030
Organism: Chelatococcus daeguensis (Prokaryotes > Bacteria > Alphaproteobacteria > Chelatococcus)
Projected from a reference pathway through KEGG orthologs, so not all of it need apply to this organism.
Class: Cellular Processes > Cell motility

Interactions and regulation (reference wiring, genes placed by orthology)
  Key: -> activation, -| inhibition, => induced expression, =| repressed expression, --- binding, -+- dissociation, ..> indirect effect, -/- lost interaction, ... state change.
  BOQ54_14885 [cheA]/BOQ54_15695 [cheA] -> BOQ54_05420 [cheY] group (BOQ54_05420 [cheY], BOQ54_14875 [cheY], BOQ54_15115 [cheY], BOQ54_15685 [cheY]); BOQ54_14870 [cheB]/BOQ54_15680 [cheB] (phosphorylation)
  BOQ54_14870 [cheB]/BOQ54_15680 [cheB] -> BOQ54_07570 [mcp] group (BOQ54_07570 [mcp], BOQ54_16605 [mcp], BOQ54_14845 [mcp], BOQ54_14890 [mcp], BOQ54_10685 [mcp]) (demethylation, inhibition)
  BOQ54_07570 [mcp] group -> the complex of BOQ54_14880 [cheW]/BOQ54_15690 [cheW] + BOQ54_14885 [cheA]/BOQ54_15695 [cheA]
  BOQ54_05420 [cheY] group ..> the complex of BOQ54_14990 [fliN] + BOQ54_14980 [fliM] + BOQ54_14995 [fliG]
  the complex of BOQ54_14990 [fliN] + BOQ54_14980 [fliM] + BOQ54_14995 [fliG] ..> the complex of BOQ54_14975 [motA] + BOQ54_13875 [motB]/BOQ54_15080 [motB]
  BOQ54_14865 [cheR]/BOQ54_15675 [cheR] -> BOQ54_07570 [mcp] group (methylation, inhibition)
  BOQ54_15120 [cheZ] -| BOQ54_05420 [cheY] group (dephosphorylation)
  BOQ54_14990 [fliN] -| BOQ54_05420 [cheY] group (dephosphorylation)
  D-Ribose -> BOQ54_08890 [rbsB] group (BOQ54_08890 [rbsB], BOQ54_18230 [rbsB], BOQ54_09825 [rbsB], BOQ54_06810 [rbsB], BOQ54_07465 [rbsB])
  Dipeptide -> BOQ54_17400 [dppA]

Genes
  BOQ54_07570: hypothetical protein [K03406]
  BOQ54_16605: hypothetical protein [K03406]
  BOQ54_14845: hypothetical protein [K03406]
  BOQ54_14890: methyl-accepting chemotaxis protein [K03406]
  BOQ54_10685: hypothetical protein [K03406]
  BOQ54_08890: LacI family transcriptional regulator [K10439]
  BOQ54_18230: ABC transporter substrate-binding protein [K10439]
  BOQ54_09825: ABC transporter [K10439]
  BOQ54_06810: ABC transporter substrate-binding protein [K10439]
  BOQ54_07465: sugar ABC transporter substrate-binding protein [K10439]
  BOQ54_17400: ABC transporter substrate-binding protein [K12368]
  BOQ54_14885: hybrid sensor histidine kinase/response regulator [K03407; EC 2.7.13.3]
  BOQ54_15695: hybrid sensor histidine kinase/response regulator [K03407; EC 2.7.13.3]
  BOQ54_14880: chemotaxis protein CheW [K03408]
  BOQ54_15690: chemotaxis protein CheW [K03408]
  BOQ54_05420: two-component system response regulator [K03413]
  BOQ54_14875: two-component system response regulator [K03413]
  BOQ54_15115: two-component system response regulator [K03413]
  BOQ54_15685: two-component system response regulator [K03413]
  BOQ54_15120: hypothetical protein [K03414]
  BOQ54_14870: chemotaxis response regulator protein-glutamate methylesterase [K03412; EC 3.1.1.61, 3.5.1.44]
  BOQ54_15680: chemotaxis response regulator protein-glutamate methylesterase [K03412; EC 3.1.1.61, 3.5.1.44]
  BOQ54_14865: chemotaxis protein CheR [K00575; EC 2.1.1.80]
  BOQ54_15675: chemotaxis protein CheR [K00575; EC 2.1.1.80]
  BOQ54_14995: flagellar motor switch protein FliG [K02410]
  BOQ54_14980: flagellar motor switch protein FliM [K02416]
  BOQ54_14990: flagellar motor switch protein FliN [K02417]
  BOQ54_14975: flagellar motor stator protein MotA [K02556]
  BOQ54_13875: hypothetical protein [K02557]
  BOQ54_15080: hypothetical protein [K02557]
